Cellulomonas xiejunii zg-B89

Carbohydrate-active enzymes of this genome, by CAZy family (locus or protein name [GenBank protein]).
Taxonomy ID: 2968083
Lineage: cellular organisms; Bacteria; Bacillati; Actinomycetota; Actinomycetes; Micrococcales; Cellulomonadaceae; Cellulomonas
Glycoside Hydrolases (GH) in 81 proteins; GlycosylTransferases (GT) in 42 proteins; Polysaccharide Lyases (PL) in 2 proteins; Carbohydrate Esterases (CE) in 13 proteins; Auxiliary Activitys (AA) in 4 proteins; Carbohydrate-Binding Modules (CBM) in 61 proteins

GH1
  NP048_05550 [UUI72909.1]
  NP048_00935 [UUI72068.1]
GH2
  NP048_05620 [UUI72920.1]
  NP048_17755 [UUI71611.1]
GH3
  NP048_15680 [UUI73813.1]
  NP048_05800 [UUI72954.1]
  NP048_15545 [UUI71191.1]
  NP048_18455 [UUI71742.1]
GH5+CBM2
  NP048_09620 [UUI70097.1]
  NP048_14230 [UUI70941.1]
GH6
  NP048_16340 (fragment) [UUI71342.1]
GH6+CBM2
  NP048_09615 [UUI70096.1]
GH9+CBM2
  NP048_18505 [UUI71752.1]
GH9+CBM3+CBM2
  NP048_00100 [UUI71917.1]
GH10
  NP048_04175 [UUI72663.1]
  NP048_18465 [UUI71744.1]
  NP048_16540 [UUI71380.1]
  NP048_10390 [UUI70230.1]
  NP048_18360 [UUI71725.1]
GH10+CBM13
  NP048_06360 [UUI73060.1]
GH10+CBM2
  NP048_12595 [UUI70631.1]
  NP048_18340 [UUI71722.1]
  NP048_18430 [UUI71737.1]
GH10+CBM2+GH62
  NP048_15540 [UUI71190.1]
GH13
  NP048_05825 [UUI72959.1]
  NP048_05645 [UUI73711.1]
  NP048_05640 (TreS) [UUI72924.1]
  NP048_11055 [UUI73778.1]
  NP048_08775 (TreY) [UUI73504.1]
  NP048_16935 [UUI71456.1]
  NP048_17550 (GtfA) [UUI71571.1]
  NP048_18110 [UUI71676.1]
GH13+CBM48+GH13
  NP048_12730 (PulA) [UUI70657.1]
GH15
  NP048_03700 [UUI72578.1]
  NP048_04225 [UUI72671.1]
  NP048_09905 [UUI70144.1]
GH20
  NP048_04390 [UUI72701.1]
GH25
  NP048_02330 [UUI72327.1]
GH27
  NP048_13880 [UUI70873.1]
GH27+CBM13
  NP048_02565 [UUI72372.1]
GH31
  NP048_00675 [UUI72020.1]
GH32
  NP048_16580 [UUI71387.1]
GH36
  NP048_05625 [UUI72921.1]
GH39
  NP048_04280 [UUI72681.1]
  NP048_15385 [UUI71160.1]
GH42
  NP048_15375 [UUI71158.1]
  NP048_15530 [UUI71188.1]
GH43
  NP048_03100 [UUI72470.1]
GH43+CBM6+CBM13
  NP048_02560 [UUI72371.1]
GH43+CBM91
  NP048_15675 [UUI71217.1]
GH48+CBM2
  NP048_16135 [UUI71305.1]
GH51
  NP048_18325 [UUI71719.1]
GH67
  NP048_15360 [UUI71155.1]
GH77
  NP048_06820 (MalQ) [UUI73143.1]
GH81
  NP048_06630 [UUI73110.1]
  NP048_16445 [UUI71361.1]
GH92
  NP048_17460 [UUI71554.1]
GH94
  NP048_00820 [UUI72046.1]
GH95
  NP048_15410 [UUI71164.1]
GH120
  NP048_16545 [UUI71381.1]
  NP048_02655 [UUI72389.1]
GH130
  NP048_01550 [UUI72180.1]
GH146
  NP048_06015 [UUI72995.1]
GH184
  NP048_05090 [UUI73702.1]
GHnc
  NP048_04435 [UUI72709.1]
GT2
  NP048_04585 [UUI72735.1]
  NP048_04595 [UUI73696.1]
  NP048_09005 [UUI73548.1]
  NP048_08790 [UUI73507.1]
  NP048_12035 [UUI70533.1]
  NP048_11870 [UUI70500.1]
  NP048_11885 [UUI70503.1]
  NP048_11825 [UUI70492.1]
  NP048_11920 [UUI70510.1]
  NP048_16455 [UUI71363.1]
  NP048_16670 [UUI71404.1]
  NP048_18925 [UUI71831.1]
  NP048_00740 [UUI72032.1]
GT2+GTnc
  NP048_11930 [UUI70512.1]
GT4
  NP048_04565 [UUI73695.1]
  NP048_03525 [UUI72544.1]
  NP048_04630 [UUI72740.1]
  NP048_04580 [UUI72734.1]
  NP048_09060 [UUI73745.1]
  NP048_08415 (GlgA) [UUI73434.1]
  NP048_11955 [UUI70517.1]
  NP048_01535 [UUI72177.1]
  NP048_11925 [UUI70511.1]
  NP048_11895 [UUI70505.1]
  NP048_11900 [UUI70506.1]
  NP048_12865 [UUI70682.1]
  NP048_11990 [UUI70524.1]
  NP048_11950 [UUI70516.1]
  NP048_17465 [UUI71555.1]
  NP048_01540 [UUI72178.1]
GT4+GT4
  NP048_11985 [UUI70523.1]
GT20
  NP048_03635 [UUI72566.1]
GT35
  NP048_05650 (GlgP) [UUI72925.1]
  NP048_03030 [UUI72458.1]
GT39
  NP048_04395 [UUI72702.1]
GT51
  NP048_19145 [UUI71875.1]
  NP048_16095 [UUI71298.1]
GT94
  NP048_04590 [UUI72736.1]
GT119
  NP048_07920 (FtsW) [UUI73734.1]
  NP048_00160 [UUI71928.1]
GTnc
  NP048_11835 [UUI70494.1]
CE1+CBM2
  NP048_12695 [UUI70650.1]
CE2+CBM2
  NP048_18250 [UUI71704.1]
CE3+CBM13
  NP048_02270 [UUI72315.1]
CE4
  NP048_17545 [UUI71570.1]
CE4+CBM2
  NP048_01475 [UUI73665.1]
CE7
  NP048_04775 [UUI72767.1]
CE9
  NP048_05540 [UUI72907.1]
CE14
  NP048_05050 [UUI72819.1]
  NP048_04865 (McA) [UUI72783.1]
CE15+CBM2
  NP048_18195 [UUI71693.1]
CEnc+CBM2
  NP048_01455 [UUI72164.1]
AA10+CBM2
  NP048_01030 [UUI72087.1]
  NP048_01015 [UUI72084.1]
  NP048_02085 [UUI72280.1]
  NP048_01900 [UUI72246.1]
CBM2
  NP048_07115 [UUI73197.1]
  NP048_07805 [UUI73324.1]
  NP048_05250 [UUI72857.1]
  NP048_16215 [UUI71319.1]
  NP048_10275 [UUI70209.1]
CBM2+GH5
  NP048_02030 [UUI72269.1]
CBM2+GH5+CBM46
  NP048_18450 [UUI71741.1]
CBM2+GH6
  NP048_14840 [UUI71056.1]
  NP048_14845 [UUI71057.1]
CBM2+PL11
  NP048_15630 [UUI71208.1]
CBM4+CBM4+GH9
  NP048_07530 [UUI73274.1]
CBM13
  NP048_02535 (fragment) [UUI73672.1]
CBM13+GH43+CBM91
  NP048_06355 [UUI73059.1]
CBM13+GH62
  NP048_14420 [UUI70977.1]
CBM13+PL3
  NP048_06505 [UUI73087.1]
CBM22+CBM22+CBM22+CEnc+CBM22+GH10+CBMnc+CBM9
  NP048_03460 [UUI72532.1]
CBM22+CBM22+CEnc+CBM22+GH10+CBMnc+CBM9
  NP048_03465 [UUI72533.1]
CBM22+GH10+CBM2
  NP048_04675 [UUI72749.1]
CBM48+GH13
  NP048_05610 (GlgB) [UUI72918.1]
  NP048_08780 (GlgX) [UUI73505.1]
  NP048_05665 (GlgX) [UUI72928.1]
  NP048_08770 (TreZ) [UUI73503.1]
CBM50
  NP048_07785 [UUI73320.1]
  NP048_15820 [UUI71245.1]
  NP048_11720 [UUI70472.1]
CBM50+CBM50+CBM50+GH23
  NP048_10470 [UUI70244.1]
CBMnc
  NP048_17605 [UUI71582.1]